Pentose phosphate pathway in Allosaccharopolyspora coralli E2A

Genome GCF_009664835.1 (Actinomycetota); 6 of 8 orthologous groups present.

- Zwf, Glucose-6-phosphate dehydrogenase (COG0364; EC 1.1.1.49): GIY23_RS09570 (WP_154076327.1, 520 aa)
  D-glucose 6-phosphate + NADP(+) = 6-phospho-D-glucono-1,5-lactone + NADPH + H(+)
- Pgl, 6-phosphogluconolactonase (COG0363; EC 3.1.1.31): GIY23_RS09560 (WP_154076325.1, 250 aa)
  6-phospho-D-glucono-1,5-lactone + H2O = 6-phospho-D-gluconate + H(+)
- Rpe, Ribulose-5-phosphate 3-epimerase (COG0036; EC 5.1.3.1): GIY23_RS09355 (WP_154076291.1, 226 aa)
  D-ribulose 5-phosphate = D-xylulose 5-phosphate
- RpiB, Ribose 5-phosphate isomerase B (COG0698; EC 5.3.1.6): GIY23_RS06190 (WP_154075779.1, 156 aa)
  aldehydo-D-ribose 5-phosphate = D-ribulose 5-phosphate
- TktA, Transketolase (COG0021; EC 2.2.1.1): GIY23_RS09585 (WP_222850274.1, 699 aa)
  D-sedoheptulose 7-phosphate + D-glyceraldehyde 3-phosphate = aldehydo-D-ribose 5-phosphate + D-xylulose 5-phosphate
- TalB, Transaldolase (COG0176; EC 2.2.1.2): GIY23_RS09580 (WP_154076329.1, 366 aa)
  D-sedoheptulose 7-phosphate + D-glyceraldehyde 3-phosphate = D-erythrose 4-phosphate + beta-D-fructose 6-phosphate
Not found in this genome: Gnd (COG0362), RpiA (COG0120)
